Fatty acid biosynthesis in Niallia nealsonii

Class: Lipid metabolism. Proteins placed by automatic annotation (unreviewed entries).

Member: beta-ketoacyl-[acyl-carrier-protein] synthase III (EC 2.3.1.180); branched-chain beta-ketoacyl-[acyl-carrier-protein] synthase (EC 2.3.1.300). Genes: fabH (CWS01_06885, A0A2N0Z4A1)
  malonyl-[ACP] + acetyl-CoA + H(+) = 3-oxobutanoyl-[ACP] + CO2 + CoA [RHEA:12080]
  2-methylpropanoyl-CoA + malonyl-[ACP] + H(+) = 4-methyl-3-oxopentanoyl-[ACP] + CO2 + CoA [RHEA:42268]
  butanoyl-CoA + malonyl-[ACP] + H(+) = 3-oxohexanoyl-[ACP] + CO2 + CoA [RHEA:42248]
  hexanoyl-CoA + malonyl-[ACP] + H(+) = 3-oxooctanoyl-[ACP] + CO2 + CoA [RHEA:42256]
  3-methylbutanoyl-CoA + malonyl-[ACP] + H(+) = 5-methyl-3-oxohexanoyl-[ACP] + CO2 + CoA [RHEA:42272]
  propanoyl-CoA + malonyl-[ACP] + H(+) = 3-oxopentanoyl-[ACP] + CO2 + CoA [RHEA:42244]
  (2S)-2-methylbutanoyl-CoA + malonyl-[ACP] + H(+) = (4S)-4-methyl-3-oxohexanoyl-[ACP] + CO2 + CoA [RHEA:42276]
  pentanoyl-CoA + malonyl-[ACP] + H(+) = 3-oxoheptanoyl-[ACP] + CO2 + CoA [RHEA:42252]
  heptanoyl-CoA + malonyl-[ACP] + H(+) = 3-oxononanoyl-[ACP] + CO2 + CoA [RHEA:42260]
Member: beta-ketoacyl-[acyl-carrier-protein] synthase III (EC 2.3.1.180); branched-chain beta-ketoacyl-[acyl-carrier-protein] synthase (EC 2.3.1.300). Genes: fabH (CWS01_01440, A0A2N0Z7P4)
  malonyl-[ACP] + acetyl-CoA + H(+) = 3-oxobutanoyl-[ACP] + CO2 + CoA [RHEA:12080]
  2-methylpropanoyl-CoA + malonyl-[ACP] + H(+) = 4-methyl-3-oxopentanoyl-[ACP] + CO2 + CoA [RHEA:42268]
  butanoyl-CoA + malonyl-[ACP] + H(+) = 3-oxohexanoyl-[ACP] + CO2 + CoA [RHEA:42248]
  3-methylbutanoyl-CoA + malonyl-[ACP] + H(+) = 5-methyl-3-oxohexanoyl-[ACP] + CO2 + CoA [RHEA:42272]
  hexanoyl-CoA + malonyl-[ACP] + H(+) = 3-oxooctanoyl-[ACP] + CO2 + CoA [RHEA:42256]
  propanoyl-CoA + malonyl-[ACP] + H(+) = 3-oxopentanoyl-[ACP] + CO2 + CoA [RHEA:42244]
  (2S)-2-methylbutanoyl-CoA + malonyl-[ACP] + H(+) = (4S)-4-methyl-3-oxohexanoyl-[ACP] + CO2 + CoA [RHEA:42276]
  heptanoyl-CoA + malonyl-[ACP] + H(+) = 3-oxononanoyl-[ACP] + CO2 + CoA [RHEA:42260]
  pentanoyl-CoA + malonyl-[ACP] + H(+) = 3-oxoheptanoyl-[ACP] + CO2 + CoA [RHEA:42252]
Member: 3-oxoacyl-[acyl-carrier-protein] reductase (EC 1.1.1.100). Genes: CWS01_02770 (A0A2N0Z6S0)
  a (3R)-hydroxyacyl-[ACP] + NADP(+) = a 3-oxoacyl-[ACP] + NADPH + H(+) [RHEA:17397]
Member: beta-ketoacyl-[acyl-carrier-protein] synthase I (EC 2.3.1.41); beta-ketoacyl-[acyl-carrier-protein] synthase II (EC 2.3.1.179). Genes: fabF (CWS01_09520, A0A2N0Z3A1), fabF (CWS01_01445, A0A2N0Z7N9)
  a fatty acyl-[ACP] + malonyl-[ACP] + H(+) = a 3-oxoacyl-[ACP] + holo-[ACP] + CO2 [RHEA:22836]
  (9Z)-hexadecenoyl-[ACP] + malonyl-[ACP] + H(+) = 3-oxo-(11Z)-octadecenoyl-[ACP] + holo-[ACP] + CO2 [RHEA:55040]
Other members. Genes: acpP (CWS01_02765, A0A2N0Z6R1), accB (CWS01_00170, A0A2N0Z857)
